A KEGG organism pathway
Organism: Paraburkholderia megapolitana (Prokaryotes > Bacteria > Betaproteobacteria > Paraburkholderia)
Projected from a reference pathway through KEGG orthologs, so not all of it need apply to this organism.

Reaction sequence 1
1) Oxaloacetate => Phosphoenolpyruvate. GTP + Oxaloacetate <=> GDP + Phosphoenolpyruvate + CO2 (R00431, EC 4.1.1.32). Catalysed by phosphoenolpyruvate carboxykinase (GTP): FNZ07_13830. Alternatively: ITP + Oxaloacetate <=> IDP + Phosphoenolpyruvate + CO2 (R00726, EC 4.1.1.32). Catalysed by phosphoenolpyruvate carboxykinase (GTP): FNZ07_13830.
2) Phosphoenolpyruvate <=> 2-Phospho-D-glycerate. 2-Phospho-D-glycerate <=> Phosphoenolpyruvate + H2O (R00658, EC 4.2.1.11). Catalysed by enolase 1/2/3: FNZ07_25265.
3) 2-Phospho-D-glycerate <=> 3-Phospho-D-glycerate (R01518, EC 5.4.2.11). Catalysed by 2,3-bisphosphoglycerate-dependent phosphoglycerate mutase: gpmA (FNZ07_15260); 2,3-bisphosphoglycerate-dependent phosphoglycerate mutase: FNZ07_16080.
4) 3-Phospho-D-glycerate <=> 3-Phospho-D-glyceroyl phosphate. ATP + 3-Phospho-D-glycerate <=> ADP + 3-Phospho-D-glyceroyl phosphate (R01512, EC 2.7.2.3). Catalysed by phosphoglycerate kinase: FNZ07_29980.
5) 3-Phospho-D-glyceroyl phosphate <=> D-Glyceraldehyde 3-phosphate. D-Glyceraldehyde 3-phosphate + Orthophosphate + NAD+ <=> 3-Phospho-D-glyceroyl phosphate + NADH + H+ (R01061, EC 1.2.1.12). Catalysed by glyceraldehyde 3-phosphate dehydrogenase (phosphorylating): gap (FNZ07_15910).
6) D-Glyceraldehyde 3-phosphate <=> Glycerone phosphate (R01015, EC 5.3.1.1). Catalysed by triosephosphate isomerase (TIM): FNZ07_19765.
7) Glycerone phosphate + D-Glyceraldehyde 3-phosphate <=> D-Fructose 1,6-bisphosphate. D-Fructose 1,6-bisphosphate <=> Glycerone phosphate + D-Glyceraldehyde 3-phosphate (R01068, EC 4.1.2.13). Catalysed by fructose-bisphosphate aldolase, class I: FNZ07_00945; fructose-bisphosphate aldolase, class II: FNZ07_29970.
8) D-Fructose 1,6-bisphosphate => D-Fructose 6-phosphate. D-Fructose 1,6-bisphosphate + H2O <=> D-Fructose 6-phosphate + Orthophosphate (R00762, EC 3.1.3.11). Catalysed by fructose-1,6-bisphosphatase I: FNZ07_28255.

Reaction sequence 2
1) Pyruvate + Thiamin diphosphate => 2-(alpha-Hydroxyethyl)thiamine diphosphate. Pyruvate + Thiamin diphosphate <=> 2-(alpha-Hydroxyethyl)thiamine diphosphate + CO2 (R00014, EC 1.2.4.1). Catalysed by pyruvate dehydrogenase E1 component: mdeB (FNZ07_17350), aceE (FNZ07_25430).
2) 2-(alpha-Hydroxyethyl)thiamine diphosphate + Enzyme N6-(lipoyl)lysine <=> [Dihydrolipoyllysine-residue acetyltransferase] S-acetyldihydrolipoyllysine + Thiamin diphosphate (R03270, EC 1.2.4.1). Catalysed by pyruvate dehydrogenase E1 component: mdeB, aceE.
3) [Dihydrolipoyllysine-residue acetyltransferase] S-acetyldihydrolipoyllysine <=> Acetyl-CoA + Enzyme N6-(dihydrolipoyl)lysine. Acetyl-CoA + Enzyme N6-(dihydrolipoyl)lysine <=> CoA + [Dihydrolipoyllysine-residue acetyltransferase] S-acetyldihydrolipoyllysine (R02569, EC 2.3.1.12). Catalysed by pyruvate dehydrogenase E2 component (dihydrolipoyllysine-residue acetyltransferase): aceF (FNZ07_25425).
Alternative to steps 1-3: Pyruvate => Acetyl-CoA. Pyruvate + CoA + NAD+ <=> Acetyl-CoA + CO2 + NADH + H+ (R00209, EC 1.2.1.104). Catalysed by pyruvate dehydrogenase E1 component: mdeB, aceE; dihydrolipoyl dehydrogenase: lpdA (FNZ07_21385), lpdA (FNZ07_25420); pyruvate dehydrogenase E2 component (dihydrolipoyllysine-residue acetyltransferase): aceF.
4) Enzyme N6-(dihydrolipoyl)lysine <=> Enzyme N6-(lipoyl)lysine. Enzyme N6-(dihydrolipoyl)lysine + NAD+ <=> Enzyme N6-(lipoyl)lysine + NADH + H+ (R07618, EC 1.8.1.4). Catalysed by dihydrolipoyl dehydrogenase: lpdA.

Reaction sequence 3 (genes listed for only part of it)
1) alpha-D-Glucose => alpha-D-Glucose 6-phosphate. ATP + alpha-D-Glucose <=> ADP + alpha-D-Glucose 6-phosphate (R01786, EC 2.7.1.2). Catalysed by glucokinase: FNZ07_28655. Alternatively: Polyphosphate + alpha-D-Glucose <=> Polyphosphate + alpha-D-Glucose 6-phosphate (R02189, EC 2.7.1.63). Catalysed by polyphosphate glucokinase: FNZ07_05375.
2) alpha-D-Glucose 6-phosphate <=> D-Fructose 6-phosphate (R13199, EC 5.3.1.9). Catalysed by glucose-6-phosphate isomerase: FNZ07_22680.
3) D-Fructose 6-phosphate => D-Fructose 1,6-bisphosphate. Reaction R00756 or R05805. No gene is listed for this step.
4) D-Fructose 1,6-bisphosphate <=> Glycerone phosphate + D-Glyceraldehyde 3-phosphate. Reaction R01068 (FNZ07_00945, FNZ07_29970), as in step 7 of reaction sequence 1.
5) Glycerone phosphate <=> D-Glyceraldehyde 3-phosphate. Reaction R01015 (FNZ07_19765), as in step 6 of reaction sequence 1.
6) D-Glyceraldehyde 3-phosphate <=> 3-Phospho-D-glyceroyl phosphate. Reaction R01061 (gap), as in step 5 of reaction sequence 1.
7) 3-Phospho-D-glyceroyl phosphate <=> 3-Phospho-D-glycerate. Reaction R01512 (FNZ07_29980), as in step 4 of reaction sequence 1.
8) 3-Phospho-D-glycerate <=> 2-Phospho-D-glycerate. Reaction R01518 (gpmA, FNZ07_16080), as in step 3 of reaction sequence 1.
9) 2-Phospho-D-glycerate <=> Phosphoenolpyruvate. Reaction R00658 (FNZ07_25265), as in step 2 of reaction sequence 1.
10) Phosphoenolpyruvate => Pyruvate. ATP + Pyruvate <=> ADP + Phosphoenolpyruvate (R00200, EC 2.7.1.40). Catalysed by pyruvate kinase: pyk (FNZ07_29975).

Further reactions
alpha-D-Glucose <=> beta-D-Glucose (R01602, EC 5.1.3.3). Catalysed by aldose 1-epimerase: FNZ07_14220, FNZ07_15845, FNZ07_23710.
beta-D-Glucose => beta-D-Glucose 6-phosphate. ATP + beta-D-Glucose <=> ADP + beta-D-Glucose 6-phosphate (R01600, EC 2.7.1.2). Catalysed by glucokinase: FNZ07_28655.
beta-D-Glucose => beta-D-Glucose 6-phosphate. Polyphosphate + beta-D-Glucose <=> Polyphosphate + beta-D-Glucose 6-phosphate (R02187, EC 2.7.1.63). Catalysed by polyphosphate glucokinase: FNZ07_05375.
alpha-D-Glucose 6-phosphate <=> beta-D-Glucose 6-phosphate (R02739, EC 5.3.1.9). Catalysed by glucose-6-phosphate isomerase: FNZ07_22680.
alpha-D-Glucose 6-phosphate <=> beta-D-Fructose 6-phosphate (R02740, EC 5.3.1.9). Catalysed by glucose-6-phosphate isomerase: FNZ07_22680.
Pyruvate <=> Phosphoenolpyruvate. ATP + Pyruvate + H2O <=> AMP + Phosphoenolpyruvate + Orthophosphate (R00199, EC 2.7.9.2). Catalysed by pyruvate, water dikinase: ppsA (FNZ07_24640).
Acetate => Acetyl-CoA. ATP + Acetate + CoA <=> AMP + Diphosphate + Acetyl-CoA (R00235, EC 6.2.1.1). Catalysed by acetyl-CoA synthetase: FNZ07_00830, acs (FNZ07_20150).
Acetaldehyde <=> Acetate. Acetaldehyde + NAD+ + H2O <=> Acetate + NADH + H+ (R00710, EC 1.2.1.3). Catalysed by aldehyde dehydrogenase (NAD+): FNZ07_02345, FNZ07_13335, FNZ07_16440, FNZ07_18880.
Acetaldehyde <=> Acetate. Acetaldehyde + NADP+ + H2O <=> Acetate + NADPH + H+ (R00711, EC 1.2.1.-). Catalysed by aldehyde dehydrogenase: FNZ07_13740.
Ethanol <=> Acetaldehyde. Ethanol + NADP+ <=> Acetaldehyde + NADPH + H+ (R00746, EC 1.1.1.2). Catalysed by alcohol dehydrogenase (NADP+): FNZ07_20325; alcohol dehydrogenase (NADP+): FNZ07_10225.
Ethanol <=> Acetaldehyde. Ethanol + NAD+ <=> Acetaldehyde + NADH + H+ (R00754, EC 1.1.1.1). Catalysed by S-(hydroxymethyl)glutathione dehydrogenase / alcohol dehydrogenase: FNZ07_29865.
D-Glucose 1-phosphate <=> alpha-D-Glucose 6-phosphate (R00959, EC 5.4.2.2). Catalysed by phosphomannomutase / phosphoglucomutase: FNZ07_18395.
Ethanol => Acetaldehyde. Ethanol + Ubiquinone <=> Acetaldehyde + Ubiquinol (R09479, EC 1.1.5.5). Catalysed by alcohol dehydrogenase (quinone), cytochrome c subunit: FNZ07_10700.

Compounds on the reference map, across all species
Pyruvate; Acetyl-CoA; D-Glucose; Acetate; Oxaloacetate; Thiamin diphosphate; Phosphoenolpyruvate; Acetaldehyde; D-Fructose 6-phosphate; D-Glucose 1-phosphate; Glycerone phosphate; D-Glyceraldehyde 3-phosphate; (S)-Lactate; 3-Phospho-D-glycerate; beta-D-Glucose; 3-Phospho-D-glyceroyl phosphate; alpha-D-Glucose; D-Fructose 1,6-bisphosphate; Ethanol; 2-Phospho-D-glycerate; alpha-D-Glucose 6-phosphate; 2,3-Bisphospho-D-glycerate; beta-D-Glucose 6-phosphate; Salicin; 2-(alpha-Hydroxyethyl)thiamine diphosphate; Arbutin; Arbutin 6-phosphate; Salicin 6-phosphate; Enzyme N6-(lipoyl)lysine; Enzyme N6-(dihydrolipoyl)lysine; [Dihydrolipoyllysine-residue acetyltransferase] S-acetyldihydrolipoyllysine

The pathway described above: Glycolysis / Gluconeogenesis - Paraburkholderia megapolitana
KEGG pathway pmeg00010
Class: Metabolism > Carbohydrate metabolism

Glycolysis is the process of converting glucose into pyruvate and generating small amounts of ATP (energy) and NADH (reducing power). It is a central pathway that produces important precursor metabolites: six-carbon compounds of glucose-6P and fructose-6P and three-carbon compounds of glycerone-P, glyceraldehyde-3P, glycerate-3P, phosphoenolpyruvate, and pyruvate. Acetyl-CoA, another important precursor metabolite, is produced by oxidative decarboxylation of pyruvate. When the enzyme genes of this pathway are examined in completely sequenced genomes, the reaction steps of three-carbon compounds from glycerone-P to pyruvate form a conserved core module, which is found in almost all organisms and which sometimes contains operon structures in bacterial genomes. Gluconeogenesis is a synthesis pathway of glucose from noncarbohydrate precursors. It is essentially a reversal of glycolysis with minor variations of alternative paths.

Modules complete in this genome
Glycolysis, core module involving three-carbon compounds (M00002)
Gluconeogenesis, oxaloacetate => fructose-6P (M00003)
Pyruvate oxidation, pyruvate => acetyl-CoA (M00307)

Related pathways
Citrate cycle (TCA cycle); Pentose phosphate pathway; Starch and sucrose metabolism; Pyruvate metabolism; Propanoate metabolism; Carbon fixation by Calvin cycle
